Organism: Chelonoidis abingdonii. Proteins placed by automatic annotation (unreviewed entries).

Other members. Genes: CYP7A1 (A0A8C0G4A4)

Pathway: bile acid biosynthesis (lipid metabolism) in Chelonoidis abingdonii.
